One subsystem of Path2Models BMID000000141145, a genome-scale metabolic model of Tetrahymena thermophila (strain SB210): 6 reactions and 8 genes.
The model assigns no subsystems; reactions are grouped by the KEGG pathway of their KEGG reaction, so a group may be only a fragment of its pathway. Arrows are two-way because the pipeline did not curate directions.

1. D-Ribulose-5-phosphate 3-epimerase, EC 5.1.3.1
   D-xylulose 5-phosphate(2-) <=> D-ribulose 5-phosphate(2-)  (intracellular)
   Genes: TTHERM_00492730

2. L-Arabitol:NADP+ 1-oxidoreductase, EC 1.1.1.21
   H(+) + L-arabinopyranose + NADPH <=> NADP(+) + L-arabinitol  (intracellular)
   Genes: TTHERM_00697540 or TTHERM_01051730 or TTHERM_01080350 or TTHERM_01080360

3. L-Arabitol:NAD+ 1-oxidoreductase, EC 1.1.1.21
   H(+) + NADH(2-) + L-arabinopyranose <=> NAD(+) + L-arabinitol  (intracellular)
   Genes: TTHERM_00697540 or TTHERM_01051730 or TTHERM_01080350 or TTHERM_01080360

4. UDP-glucose:NAD+ 6-oxidoreductase, EC 1.1.1.22
   H2O + UDP-D-glucose(2-) + 2 NAD(+) <=> 3 H(+) + 2 NADH(2-) + UDP-alpha-D-glucuronate(3-)  (intracellular)
   Genes: TTHERM_00494360

5. xylitol:NADP+ oxidoreductase, EC 1.1.1.21, 1.1.1.307
   H(+) + D-xylose + NADPH <=> NADP(+) + xylitol  (intracellular)
   Genes: TTHERM_00697540 or TTHERM_01051730 or TTHERM_01080350 or TTHERM_01080360

6. 2,5-dioxopentanoate:NADP+ 5-oxidoreductase, EC 1.2.1.-, 1.2.1.26, 1.2.1.3
   H2O + NADP(+) + 2,5-dioxopentanoate <=> 2 H(+) + 2-oxoglutarate + NADPH  (intracellular)
   Genes: TTHERM_00405530 or TTHERM_00530250

Subsystem: Pentose and glucuronate interconversions